Thiamine diphosphate biosynthesis in Salegentibacter echinorum

Class: Cofactor biosynthesis. Proteins placed by automatic annotation (unreviewed entries).

Sub-pathway: thiamine diphosphate from thiamine phosphate
Step 1 of 1: thiamine-phosphate kinase (EC 2.7.4.16). Genes: thiL (SAMN05444483_102405, A0A1M5EKB1)
  thiamine phosphate + ATP = thiamine diphosphate + ADP [RHEA:15913]
